MapMan bin: Cell cycle organisation > organellar DNA replication > genome stability maintenance > regulatory factor (MSH1)
Species: Zoysia japonica ssp. nagirizaki
Database: MapMan bin assignment (PLAZA 5.0)
Identifier: 13.5.8.5
Parent bin: Cell cycle organisation > organellar DNA replication > genome stability maintenance

Genes assigned to this bin (1):
- Zjn_sc00056.1.g01820.1.sm.mkhc
